Organism: Oceanibaculum indicum P24. Proteins placed by automatic annotation (unreviewed entries).

Sub-pathway: N(2)-acetyl-L-ornithine from L-glutamate
Step 2 of 4: acetylglutamate kinase (EC 2.7.2.8). Genes: argB (P24_02101, K2KLL5)
  N-acetyl-L-glutamate + ATP = N-acetyl-L-glutamyl 5-phosphate + ADP [RHEA:14629]
Step 3 of 4: N-acetyl-gamma-glutamyl-phosphate reductase (EC 1.2.1.38). Genes: argC (P24_10206, K2IYN1)
  N-acetyl-L-glutamate 5-semialdehyde + phosphate + NADP(+) = N-acetyl-L-glutamyl 5-phosphate + NADPH + H(+) [RHEA:21588]
Step 4 of 4: acetylornithine transaminase (EC 2.6.1.11). Genes: argD (P24_15479, K2IK75)
  N(2)-acetyl-L-ornithine + 2-oxoglutarate = N-acetyl-L-glutamate 5-semialdehyde + L-glutamate [RHEA:18049]

Sub-pathway: carbamoyl phosphate from bicarbonate
Step 1 of 1: carbamoyl-phosphate synthase (glutamine-hydrolyzing) (EC 6.3.5.5). Genes: carA (P24_05967, K2K341)
  hydrogencarbonate + L-glutamine + 2 ATP + H2O = carbamoyl phosphate + L-glutamate + 2 ADP + phosphate + 2 H(+) [RHEA:18633]
  L-glutamine + H2O = L-glutamate + NH4(+) [RHEA:15889]
Step 1 of 1: carbamoyl-phosphate synthase (glutamine-hydrolyzing) (EC 6.3.5.5); carbamoyl-phosphate synthase (ammonia) (EC 6.3.4.16). Genes: carB (P24_05962, K2JPY3)
  hydrogencarbonate + L-glutamine + 2 ATP + H2O = carbamoyl phosphate + L-glutamate + 2 ADP + phosphate + 2 H(+) [RHEA:18633]
  hydrogencarbonate + NH4(+) + 2 ATP = carbamoyl phosphate + 2 ADP + phosphate + 2 H(+) [RHEA:18029]

Sub-pathway: L-arginine from L-ornithine and carbamoyl phosphate
Step 2 of 3: argininosuccinate synthase (EC 6.3.4.5). Genes: argG (P24_16380, K2JFU9)
  L-citrulline + L-aspartate + ATP = 2-(N(omega)-L-arginino)succinate + AMP + diphosphate + H(+) [RHEA:10932]
Step 3 of 3: argininosuccinate lyase (EC 4.3.2.1). Genes: argH (P24_01981, K2J5H0)
  2-(N(omega)-L-arginino)succinate = fumarate + L-arginine [RHEA:24020]

Pathway: L-arginine biosynthesis (amino-acid biosynthesis) in Oceanibaculum indicum P24.
